Glycogen biosynthesis in Pontibacillus chungwhensis BH030062

Class: Glycan biosynthesis. Proteins placed by automatic annotation (unreviewed entries).

Member: glucose-1-phosphate adenylyltransferase (EC 2.7.7.27). Genes: glgC (N780_14735, A0A0A2V0R5)
  alpha-D-glucose 1-phosphate + ATP + H(+) = ADP-alpha-D-glucose + diphosphate [RHEA:12120]
Member: starch synthase (EC 2.4.1.21). Genes: glgA (N780_14725, A0A0A2V1E1), glgA (N780_17150, A0A0A2VBF0)
  [(1->4)-alpha-D-glucosyl](n) + ADP-alpha-D-glucose = [(1->4)-alpha-D-glucosyl](n+1) + ADP + H(+) [RHEA:18189]
Other members. Genes: glgB (N780_14740, A0A0A2UXH1)
